Organism: Thalassotalea euphylliae. Proteins placed by automatic annotation (unreviewed entries).

Sub-pathway: prephenate from chorismate
Step 1 of 1: chorismate mutase (EC 5.4.99.5); prephenate dehydratase (EC 4.2.1.51). Genes: DXX94_06295 (A0A3E0U074)
  chorismate = prephenate [RHEA:13897]
  prephenate + H(+) = 3-phenylpyruvate + CO2 + H2O [RHEA:21648]

Not placed at a step:
Other members. Genes: DXX94_06325 (A0A3E0U184)

Pathway: prephenate biosynthesis (metabolic intermediate biosynthesis) in Thalassotalea euphylliae.
